Pathway: RNA polymerase - Acinetobacter wuhouensis
KEGG pathway awu03020
Organism: Acinetobacter wuhouensis (Prokaryotes > Bacteria > other Gammaproteobacteria > Acinetobacter)
Projected from a reference pathway through KEGG orthologs, so not all of it need apply to this organism.
Class: Genetic Information Processing > Transcription

Genes
- rpoB (BEN71_01790): DNA-directed RNA polymerase subunit beta [K03043; EC 2.7.7.6]
- rpoC (BEN71_01795): DNA-directed RNA polymerase subunit beta' [K03046; EC 2.7.7.6]
- BEN71_16520: DNA-directed RNA polymerase subunit alpha [K03040; EC 2.7.7.6]
- BEN71_02305: DNA-directed RNA polymerase subunit omega [K03060; EC 2.7.7.6]
